pyrimidine deoxyribonucleotides de novo biosynthesis I

Organism: Oryza glaberrima
Source: OglaberrimaCyc enzyme list, placed on PMN pathways by enzyme name (computationally predicted pathway/genome database)

Steps:
1. UDP + a reduced thioredoxin => dUDP + an oxidized thioredoxin + H2O (EC 1.17.4.1; UDPREDUCT-RXN)
   enzyme: ribonucleoside-diphosphate reductase, encoded by ORGLA02G0316300, ORGLA06G0093000, ORGLA06G0042600, ORGLA06G0016700
2. ATP + dUDP => ADP + dUTP (EC 2.7.4.6; DUDPKIN-RXN)
   no enzyme is linked to this step in the database
3. dUTP + H2O => H+ + dUMP + diphosphate (EC 3.6.1.23, 3.6.1.9; DUTP-PYROP-RXN)
   enzyme: dUTP diphosphatase, encoded by ORGLA06G0251400, ORGLA03G0267500
4. a 5,10-methylenetetrahydrofolate + dUMP => dTMP + a 7,8-dihydrofolate (EC 2.1.1.45; THYMIDYLATESYN-RXN)
   enzyme: thymidylate synthase, encoded by ORGLA12G0101900, ORGLA11G0116900
5. ATP + dTMP => ADP + dTDP (EC 2.7.4.12, 2.7.4.13, 2.7.4.9; DTMPKI-RXN)
   enzyme: dTMP kinase, encoded by ORGLA01G0115300, ORGLA07G0184600, ORGLA05G0039000
6. ATP + dTDP => ADP + dTTP (EC 2.7.4.6; DTDPKIN-RXN)
   no enzyme is linked to this step in the database
7. H2O + CTP => H+ + phosphate + CDP (EC 3.6.1.15; RXN-12195)
   no enzyme is linked to this step in the database
8. CDP + a reduced thioredoxin => dCDP + an oxidized thioredoxin + H2O (EC 1.17.4.1; CDPREDUCT-RXN)
   enzyme: ribonucleoside-diphosphate reductase, encoded by ORGLA02G0316300, ORGLA06G0093000, ORGLA06G0042600, ORGLA06G0016700
9. ATP + dCDP => ADP + dCTP (EC 2.7.4.6; DCDPKIN-RXN)
   no enzyme is linked to this step in the database

Genes (11): ORGLA02G0316300, ORGLA06G0093000, ORGLA06G0042600, ORGLA06G0016700, ORGLA06G0251400, ORGLA03G0267500, ORGLA12G0101900, ORGLA11G0116900, ORGLA01G0115300, ORGLA07G0184600, ORGLA05G0039000

Identifier: PWY-7184
Pathway class: Metabolic Clusters; Pyrimidine Deoxyribonucleotide De Novo Biosynthesis
Part of: superpathway of pyrimidine deoxyribonucleotides de novo biosynthesis; superpathway of pyrimidine deoxyribonucleotides de novo biosynthesis (E. coli)
Evidence in the reference record: experimental

Summary (from the reference record of this pathway):
General Background Pyrimidine and purine nucleoside triphosphates are the activated precursors of DNA and RNA. The pyrimidine deoxyribonucleoside triphosphates dCTP and dTTP are incorporated into DNA while the ribonucleoside triphosphates CTP and UTP are incorporated into RNA. In addition, their diphosphates form activated derivatives of other molecules, such as UDP-α-D-glucose, CMP-3-deoxy-β-D-manno-octulosonate and dTDP-α-D-fucopyranose, for use in biosynthesis of polysaccharides, glycoproteins and phospholipids [PMID 9576794, 12369616, 16024685, 16669783]. In addition to de novo biosynthesis, salvage pathways reutilize exogenous free bases and nucleosides and some of the resulting pyrimidine nucleotides can enter the de novo biosynthesis pathways (see pyrimidine ribonucleosides salvage I, pyrimidine nucleobases salvage I and pyrimidine deoxyribonucleosides salvage). The de novo biosynthetic pathways consume relatively large amounts of high energy phosphate and reducing power, and thus organisms prefer to use salvage pathways when possible. However, the de novo biosynthetic pathways are necessary when exogenous precursors are limiting. In order to conserve resources, the de novo pathways are regulated both by allosteric enzymes and at the gene expression level. These essential, evolutionarily conserved biosynthetic and salvage pathways are found in both prokaryotes and eukaryotes. About This Pathway The pathway shown here illustrates the most common route in which pyrimidine ribonucleotides (CDP and UDP) are converted to their corresponding deoxyribonucleotides, and the DNA-specific thymine deoxyribonucleoside triphosphate dTTP is formed. It is found in archaea, bacteria, fungi, plants and animals. Deoxyribonucleotides are synthesized by reduction of ribonucleotides at the C2' position, which in this pathway is catalyzed by the rate-limiting enzyme EC 1.17.4.1, ribonucleoside-diphosphate reductase. Since this enzyme, which plays a central role in DNA replication and repair, can only perform the reduction of nucleoside-diphosphates, the conversion of the product of de novo biosynthesis, UMP, to a deoxyuridine form requires phosphorylation to UDP followed by reduction to dUDP. Likewise, reduction of the first cytidine-nucleotide that is formed de novo, CTP, to a deoxycytidine form requires dephosphorylation to CDP followed by reduction to dCDP. Formation of the DNA-specific end product dTTP requires reductive methylation of dUMP to dTMP by 5,10-methylenetetrahydropteroyl mono-L-glutamate catalyzed by thymidylate synthase, EC 2.1.1.45 (some organisms have an alternative enzyme, as described in pyrimidine deoxyribonucleotides de novo biosynthesis III). The enzyme only accepts the mono-phosphorylated form dUMP. Thus, the first deoxyuridine nucleotide that is formed, dUDP, needs to be converted to the monophosphate form before it can be reduced/methylated. This is achieved in two steps - phosphorylation to dUTP, followed by the removal of a diphosphate group, resulting in dUMP. Once dTMP is formed, two phosphorylations follow to form dTTP. The first step is catalyzed by the highly specific thymidylate kinase, while the second step is catalyzed by the broad substrate range enzyme nucleoside diphosphate kinase. In organisms that contain the enzyme dCTP deaminase (EC 3.5.4.13"), a second route forms dUMP from dCDP (see pyrimidine deoxyribonucleotides de novo biosynthesis II).
